gluconeogenesis I

Organism: Hordeum vulgare subsp. vulgare
Source: BarleyCyc enzyme list, placed on PMN pathways by enzyme name (computationally predicted pathway/genome database)

Steps:
1. (S)-malate + NAD+ <=> oxaloacetate + NADH + H+ (EC 1.1.1.37; MALATE-DEH-RXN)
   enzyme: malate dehydrogenase, encoded by HORVU.MOREX.r3.3HG0275990, HORVU.MOREX.r3.3HG0285860, HORVU.MOREX.r3.3HG0288030, HORVU.MOREX.r3.5HG0513810, HORVU.MOREX.r3.1HG0029730, HORVU.MOREX.r3.1HG0043190, HORVU.MOREX.r3.1HG0082380, HORVU.MOREX.r3.5HG0421360, HORVU.MOREX.r3.1HG0090930, HORVU.MOREX.r3.7HG0721800, HORVU.MOREX.r3.3HG0236850
2. oxaloacetate + ATP <=> CO2 + phosphoenolpyruvate + ADP (EC 4.1.1.49; PEPCARBOXYKIN-RXN)
   enzyme: phosphoenolpyruvate carboxykinase (ATP), encoded by HORVU.MOREX.r3.4HG0391040, HORVU.MOREX.r3.2HG0130590, HORVU.MOREX.r3.2HG0151500, HORVU.MOREX.r3.6HG0627600, HORVU.MOREX.r3.6HG0627610
3. (S)-malate + NAD+ => pyruvate + CO2 + NADH (EC 1.1.1.38; 1.1.1.39-RXN)
   enzyme: malate dehydrogenase, NAD-requiring, encoded by HORVU.MOREX.r3.2HG0144920
4. (S)-malate + NADP+ => pyruvate + CO2 + NADPH (EC 1.1.1.40; MALIC-NADP-RXN)
   enzyme: malate dehydrogenase, encoded by HORVU.MOREX.r3.3HG0275990, HORVU.MOREX.r3.3HG0285860, HORVU.MOREX.r3.3HG0288030, HORVU.MOREX.r3.5HG0513810, HORVU.MOREX.r3.1HG0029730, HORVU.MOREX.r3.1HG0043190, HORVU.MOREX.r3.1HG0082380, HORVU.MOREX.r3.5HG0421360, HORVU.MOREX.r3.1HG0090930, HORVU.MOREX.r3.7HG0721800, HORVU.MOREX.r3.3HG0236850
5. H2O + pyruvate + ATP <=> 2 H+ + phosphate + phosphoenolpyruvate + AMP (EC 2.7.9.2; PEPSYNTH-RXN)
   no enzyme is linked to this step in the database
   follows step 3
6. phosphoenolpyruvate + H2O <=> 2-phospho-D-glycerate (EC 4.2.1.11; 2PGADEHYDRAT-RXN)
   enzyme: enolase, encoded by HORVU.MOREX.r3.4HG0389460, HORVU.MOREX.r3.7HG0647190, HORVU.MOREX.r3.5HG0421370, HORVU.MOREX.r3.5HG0440840, HORVU.MOREX.r3.2HG0195270, HORVU.MOREX.r3.5HG0477350
   follows step 2
7. 2-phospho-D-glycerate <=> 3-phospho-D-glycerate (EC 5.4.2.12; 3PGAREARR-RXN)
   enzyme: 2,3-bisphosphoglycerate-independent phosphoglycerate mutase, encoded by HORVU.MOREX.r3.3HG0297100, HORVU.MOREX.r3.5HG0446340, HORVU.MOREX.r3.6HG0620930, HORVU.MOREX.r3.4HG0379300
8. 3-phospho-D-glycerate + ATP <=> 3-phospho-D-glyceroyl phosphate + ADP (EC 2.7.2.3; PHOSGLYPHOS-RXN)
   enzyme: phosphoglycerate kinase, encoded by HORVU.MOREX.r3.7HG0737450, HORVU.MOREX.r3.1HG0038640, HORVU.MOREX.r3.6HG0572070, HORVU.MOREX.r3.2HG0173510, HORVU.MOREX.r3.1HG0068880, HORVU.MOREX.r3.6HG0621770, HORVU.MOREX.r3.4HG0384030
9. H+ + 3-phospho-D-glyceroyl phosphate + NADH <=> D-glyceraldehyde 3-phosphate + phosphate + NAD+ (EC 1.2.1.12; GAPOXNPHOSPHN-RXN)
   enzyme: glyceraldehyde-3-phosphate dehydrogenase, encoded by HORVU.MOREX.r3.7HG0737970, HORVU.MOREX.r3.3HG0309170, HORVU.MOREX.r3.4HG0410550, HORVU.MOREX.r3.6HG0571560, HORVU.MOREX.r3.2HG0173220, HORVU.MOREX.r3.6HG0592050, HORVU.MOREX.r3.7HG0703580
10. glycerone phosphate <=> D-glyceraldehyde 3-phosphate (EC 5.3.1.1; TRIOSEPISOMERIZATION-RXN)
   enzyme: triose-phosphate isomerase, encoded by HORVU.MOREX.r3.5HG0499580, HORVU.MOREX.r3.3HG0230590
   follows step 11
11. glycerone phosphate + D-glyceraldehyde 3-phosphate <=> β-D-fructofuranose 1,6-bisphosphate (EC 4.1.2.13; F16ALDOLASE-RXN)
   enzyme: fructose-bisphosphate aldolase, encoded by HORVU.MOREX.r3.3HG0304680, HORVU.MOREX.r3.3HG0304710, HORVU.MOREX.r3.7HG0720730, HORVU.MOREX.r3.4HG0349070, HORVU.MOREX.r3.5HG0451840, HORVU.MOREX.r3.3HG0221040
   follows step 9
12. β-D-fructofuranose 1,6-bisphosphate + H2O => β-D-fructofuranose 6-phosphate + phosphate (EC 3.1.3.11; F16BDEPHOS-RXN; location: periplasm (sensu Gram-negative Bacteria), cytosol)
   enzyme: fructose-1,6-bisphosphatase, encoded by HORVU.MOREX.r3.7HG0738760, HORVU.MOREX.r3.3HG0299800, HORVU.MOREX.r3.1HG0075240, HORVU.MOREX.r3.4HG0389260
13. β-D-fructofuranose 6-phosphate <=> α-D-glucose 6-phosphate (EC 5.3.1.9; PGLUCISOM-RXN)
   enzyme: glucose-6-phosphate isomerase, encoded by HORVU.MOREX.r3.5HG0487800, HORVU.MOREX.r3.1HG0007200

Genes (55): HORVU.MOREX.r3.3HG0275990, HORVU.MOREX.r3.3HG0285860, HORVU.MOREX.r3.3HG0288030, HORVU.MOREX.r3.5HG0513810, HORVU.MOREX.r3.1HG0029730, HORVU.MOREX.r3.1HG0043190, HORVU.MOREX.r3.1HG0082380, HORVU.MOREX.r3.5HG0421360, HORVU.MOREX.r3.1HG0090930, HORVU.MOREX.r3.7HG0721800, HORVU.MOREX.r3.3HG0236850, HORVU.MOREX.r3.4HG0391040, HORVU.MOREX.r3.2HG0130590, HORVU.MOREX.r3.2HG0151500, HORVU.MOREX.r3.6HG0627600, HORVU.MOREX.r3.6HG0627610, HORVU.MOREX.r3.2HG0144920, HORVU.MOREX.r3.4HG0389460, HORVU.MOREX.r3.7HG0647190, HORVU.MOREX.r3.5HG0421370, HORVU.MOREX.r3.5HG0440840, HORVU.MOREX.r3.2HG0195270, HORVU.MOREX.r3.5HG0477350, HORVU.MOREX.r3.3HG0297100, HORVU.MOREX.r3.5HG0446340, HORVU.MOREX.r3.6HG0620930, HORVU.MOREX.r3.4HG0379300, HORVU.MOREX.r3.7HG0737450, HORVU.MOREX.r3.1HG0038640, HORVU.MOREX.r3.6HG0572070, HORVU.MOREX.r3.2HG0173510, HORVU.MOREX.r3.1HG0068880, HORVU.MOREX.r3.6HG0621770, HORVU.MOREX.r3.4HG0384030, HORVU.MOREX.r3.7HG0737970, HORVU.MOREX.r3.3HG0309170, HORVU.MOREX.r3.4HG0410550, HORVU.MOREX.r3.6HG0571560, HORVU.MOREX.r3.2HG0173220, HORVU.MOREX.r3.6HG0592050, HORVU.MOREX.r3.7HG0703580, HORVU.MOREX.r3.5HG0499580, HORVU.MOREX.r3.3HG0230590, HORVU.MOREX.r3.3HG0304680, HORVU.MOREX.r3.3HG0304710, HORVU.MOREX.r3.7HG0720730, HORVU.MOREX.r3.4HG0349070, HORVU.MOREX.r3.5HG0451840, HORVU.MOREX.r3.3HG0221040, HORVU.MOREX.r3.7HG0738760, HORVU.MOREX.r3.3HG0299800, HORVU.MOREX.r3.1HG0075240, HORVU.MOREX.r3.4HG0389260, HORVU.MOREX.r3.5HG0487800, HORVU.MOREX.r3.1HG0007200

Identifier: GLUCONEO-PWY
Pathway class: Gluconeogenesis
Linked pathways: (S)-malate -> acetyl-CoA + H2O + glyoxylate => H+ + (S)-malate + coenzyme A
Evidence in the reference record: experimental

Summary (from the reference record of this pathway):
Gluconeogenesis is the generation of glucose from non-sugar carbon substrates like pyruvate, lactate, glycerol and a variety of amino acids. The conversion of amino acids into sugars occurs through the release of acetyl-CoA during their oxidation (e.g. fatty acid β-oxidation II (peroxisome)), which is then converted into oxaloacetate via the glyoxylate cycle. Pyruvate orthophosphate dikinase (PPDK), which catalyzes the conversion of pyruvate into phosphoenolpyruvate (PEP), is known for its role in C4 photosynthesis but has no established function in C3 plants. In Arabidopsis thaliana, one gene is thought to encode this enzyme. It has been proposed that it might provide a source of PEP to gluconeogenesis although this remains to be ascertained [PMID 16915520]. Although many of the steps in the gluconeogenesis pathways are shared with those of the glycolysis IV (plant cytosol), gluconeogenesis cannot be considered as a reversible occurrence of glycolysis because the three irreversible steps in glycolysis are bypassed in gluconeogenesis. Indeed, this mechanism ensures that both pathways do not function at the same time. One of these bypasses is the conversion step from fructose 1,6-bisphosphate to β-D-fructofuranose 6-phosphate: the glycolytic reaction is irreversibly catalyzed by phosphofructokinase, whereas, in gluconeogenesis, this is performed by a fructose-1.6-bisphosphatase. Further details concerning the regulation of gluconeogenesis/glycolysis can be found in. Note: The existence of this pathway in poplar has been computationally predicted. A preliminary review by a curator, based on various criteria, indicates that the pathway might be relevant in poplar. Nevertheless, the existence of this pathway in poplar has not been experimentally verified. For more information on the pathway please refer to the corresponding PlantCyc pathway linked to this page.
